One subsystem of AGORA2 Bradyrhizobium japonicum USDA 110, a genome-scale metabolic model of Bradyrhizobium japonicum USDA 110, version 2.01: 16 reactions and 10 genes.

1. Alpha-Amylase, Extracellular (Strch1 -> Strch2), periplasmatic
   8 Water + starch, structure 1 (1,6-{7[1,4-Glc], 4[1,4-Glc]}) → 8 D-glucose + starch, structure 2 (1,6-{2[1,4-Glc], [1,4-Glc]})  (periplasm)

2. Oligo-1, 6-Glucosidase (Strch2 ->Strch3), Extracellular, periplasmatic
   Water + starch, structure 2 (1,6-{2[1,4-Glc], [1,4-Glc]}) → D-glucose + Maltose  (periplasm)

3. 1,4-beta-D-Glucan glucohydrolase, EC 3.2.1.21
   cellobiose + Water → 2 D-glucose  (cytosol)
   Genes: AAV28_RS27805

4. beta-glucosidase (methyl-alpha-D-glucoside), EC 3.2.1.21
   Water + alpha-Methyl-D-glucoside ⇌ D-glucose + methanol  (cytosol)
   Genes: AAV28_RS27805

5. beta-glucosidase, EC 3.2.1.21
   Water + beta-Methylglucoside ⇌ D-glucose + methanol  (cytosol)
   Genes: AAV28_RS27805

6. glycogen synthase (ADPGlc), EC 2.4.1.21
   ADP alpha-D-glucoside(2-) → ADP + Glycogen + proton  (cytosol)
   Genes: glgA [AAV28_RS29235] or glgA [AAV28_RS10415]

7. glycogen phosphorylase
   Glycogen + hydrogenphosphate → D-Glucose 1-phosphate  (cytosol)
   Genes: AAV28_RS37730

8. Glucose-1-phosphate cytidylyltransferase (EC 2.7.7.33)
   CTP + D-Glucose 1-phosphate + proton ⇌ CDPglucose + Diphosphate  (cytosol)
   Genes: rfbF [AAV28_RS26815]

9. Amylomaltase (maltotriose), EC 2.4.1.25
   Maltose + maltotriose → D-glucose + Maltotetraose  (cytosol)
   Genes: malQ [AAV28_RS30820]

10. Amylomaltase (maltotetraose), EC 2.4.1.25
   Maltose + Maltotetraose → D-glucose + maltopentaose  (cytosol)
   Genes: malQ [AAV28_RS30820]

11. Amylomaltase (maltopentaose), EC 2.4.1.25
   Maltose + maltopentaose → D-glucose + Maltohexaose  (cytosol)
   Genes: malQ [AAV28_RS30820]

12. Amylomaltase (maltohexaose), EC 2.4.1.25
   Maltose + Maltohexaose → D-glucose + maltoheptaose  (cytosol)
   Genes: malQ [AAV28_RS30820]

13. maltose trehalose isomerase, EC 5.4.99.16
   Trehalose ⇌ Maltose  (cytosol)
   Genes: AAV28_RS01345 or treS [AAV28_RS30830]

14. trehalose-6-phosphate hydrolase, EC 3.2.1.93
   Water + alpha,alpha-Trehalose 6-phosphate → D-Glucose 6-phosphate + D-glucose  (cytosol)
   Genes: AAV28_RS01340

15. alpha,alpha-trehalose-phosphate synthase (UDP-forming), EC 2.4.1.15
   D-Glucose 6-phosphate + UDPglucose → proton + alpha,alpha-Trehalose 6-phosphate + UDP  (cytosol)
   Genes: AAV28_RS40105

16. trehalose-phosphatase, EC 3.1.3.12
   Water + alpha,alpha-Trehalose 6-phosphate → hydrogenphosphate + Trehalose  (cytosol)
   Genes: otsB [AAV28_RS40110]

Subsystem: Starch and sucrose metabolism